Organism: Carboxydocella thermautotrophica 41, genome GCA_003054495.1 (Clostridia); 9 of 12 orthologous groups of one pathway present.

- CpaA, Flp/Tad pilus assembly peptidase CpaA/TadV (COG4960): CTH_2581 (AVX32120.1, 167 aa)
- CpaB, Flp/Tad pilus assembly protein CpaB/RcpC (COG3745): CTH_10030 (AVX40794.1, 241 aa), CTH_1929 (AVX31500.1, 221 aa), CTH_2578 (AVX32117.1, 247 aa)
- CpaE, Flp/Tad pilus assembly ATPase CpaE/TadZ, contains N-terminal REC/TadZ_N domain (COG4963): CTH_2577 (AVX32116.1, 402 aa)
- CpaF, Flp/Tad pilus assembly ATPase CpaF/TadA (COG4962): CTH_10039 (AVX40803.1, 109 aa), CTH_10040 (AVX40804.1, 337 aa), CTH_1927 (AVX31498.1, 371 aa), CTH_2576 (AVX32115.1, 918 aa)
- Flp, Flp/Tad pilus pilin protein Flp (COG3847): CTH_2582 (AVX32121.1, 53 aa), CTH_2583 (AVX32122.1, 53 aa)
- TadB, Flp/Tad pilus assembly platform protein TadB (COG4965): CTH_10037 (AVX40801.1, 307 aa), CTH_10038 (AVX40802.1, 309 aa), CTH_1926 (AVX31497.1, 271 aa), CTH_2575 (AVX32114.1, 319 aa)
- TadC, Flp/Tad pilus assembly platform protein TadC (COG2064): CTH_1925 (AVX31496.1, 285 aa), CTH_2574 (AVX32113.1, 311 aa)
- TadD, Flp/Tad pilus assembly pilotin TadD, contains TPR repeats (COG5010): CTH_0252 (AVX29871.1, 365 aa)
- TadE, Flp/Tad pilus assembly protein TadE/TadG (TadG includes C-terminal von Willebrand factor A (vWFA) domain) (COG4961): CTH_10034 (AVX40798.1, 154 aa), CTH_10035 (AVX40799.1, 141 aa), CTH_2579 (AVX32118.1, 304 aa), CTH_2580 (AVX32119.1, 129 aa)
Not found in this genome: CpaC (COG4964), RcpB (COG6008), TadF (COG6007)

Pathway or system: Flp/Tad pili.
